Ether lipid metabolism - Achromobacter pestifer
KEGG pathway apes00565
Organism: Achromobacter pestifer (Prokaryotes > Bacteria > Betaproteobacteria > Achromobacter)
Derived from the reference map by orthology, which does not show that the pathway is active here.
Class: Metabolism > Lipid metabolism

Reactions:
- O-1-Alk-1-enyl-2-acyl-sn-glycero-3-phosphoethanolamine => 1-Alkenyl-2-acylglycerol. O-1-Alk-1-enyl-2-acyl-sn-glycero-3-phosphoethanolamine + H2O <=> 1-Alkenyl-2-acylglycerol + Ethanolamine phosphate (R07381, EC 3.1.4.3). Catalysed by phospholipase C: FOC84_02540.
